Pathway: Arginine and proline metabolism - Thermomicrobium roseum
KEGG pathway tro00330
Organism: Thermomicrobium roseum (Prokaryotes > Bacteria > Thermomicrobiota > Thermomicrobium)
The steps and any description are KEGG's general ones. This genome's genes are matched to them by orthology.
Only part of this genome's gene assignments is listed here.
Class: Metabolism > Amino acid metabolism

Polyamine biosynthesis, arginine => agmatine => putrescine => spermidine (module M00133, partly present)
Step 1: L-Arginine => Agmatine. Reaction R00566.
Step 2: Agmatine => Putrescine. Agmatine + H2O <=> Putrescine + Urea (R01157, EC 3.5.3.11). Catalysed by agmatinase: trd_0528, trd_0529, trd_A0748.
Step 3: New starting compound: S-Adenosyl-L-methionine => S-Adenosylmethioninamine. S-Adenosyl-L-methionine + H+ <=> S-Adenosylmethioninamine + CO2 (R00178, EC 4.1.1.50). Catalysed by S-adenosylmethionine decarboxylase: trd_0217.
Step 4: S-Adenosylmethioninamine + Putrescine => Spermidine. S-Adenosylmethioninamine + Putrescine <=> 5'-Methylthioadenosine + Spermidine (R01920, EC 2.5.1.16). Catalysed by spermidine synthase: speE (trd_0218).

Proline metabolism (module M00972, partly present)
Step 1: L-Ornithine <=> L-Glutamate 5-semialdehyde. Reaction R00667.
Step 2: L-Glutamate 5-semialdehyde <=> (S)-1-Pyrroline-5-carboxylate. L-Glutamate 5-semialdehyde <=> (S)-1-Pyrroline-5-carboxylate + H2O (R03314). Non-enzymatic.
Step 3: (S)-1-Pyrroline-5-carboxylate <=> L-Proline. L-Proline + NAD+ <=> (S)-1-Pyrroline-5-carboxylate + NADH + H+ (R01248, EC 1.5.1.2). Catalysed by pyrroline-5-carboxylate reductase: proC (trd_A0856). Alternatively: L-Proline + NADP+ <=> (S)-1-Pyrroline-5-carboxylate + NADPH + H+ (R01251, EC 1.5.1.2). Catalysed by pyrroline-5-carboxylate reductase: proC.
Step 4: L-Proline => (S)-1-Pyrroline-5-carboxylate. L-Proline + Quinone <=> (S)-1-Pyrroline-5-carboxylate + Hydroquinone (R01253, EC 1.5.5.2). Catalysed by proline dehydrogenase: trd_A0598.

Further reactions
4-Guanidinobutanamide => 4-Guanidinobutanoate. 4-Guanidinobutanamide + H2O <=> 4-Guanidinobutanoate + Ammonia (R03180, EC 3.5.1.4). Catalysed by amidase: trd_0173, trd_0510, trd_A0461.
5-Guanidino-2-oxopentanoate => 4-Guanidinobutanal. 5-Guanidino-2-oxopentanoate <=> 4-Guanidinobutanal + CO2 (R03178, EC 4.1.1.75). Catalysed by 5-guanidino-2-oxopentanoate decarboxylase: trd_0363.
Putrescine => 4-Aminobutyraldehyde. Putrescine + Pyruvate <=> 4-Aminobutyraldehyde + L-Alanine (R08714, EC 2.6.1.113). Catalysed by putrescine---pyruvate transaminase: trd_1080.
Creatinine <=> Creatine. Creatinine + H2O <=> Creatine (R01884, EC 3.5.2.10). Catalysed by creatinine amidohydrolase: trd_A0857.
Creatinine => N-Methylhydantoin. Creatinine + H2O <=> N-Methylhydantoin + Ammonia (R02922, EC 3.5.4.21). Catalysed by cytosine/creatinine deaminase: trd_1845.
N-Methylhydantoin <=> N-Carbamoylsarcosine. ATP + N-Methylhydantoin + 2 H2O <=> ADP + Orthophosphate + N-Carbamoylsarcosine (R03187, EC 3.5.2.14). Catalysed by N-methylhydantoinase A: trd_A0514; N-methylhydantoinase B: trd_A0515.
L-1-Pyrroline-3-hydroxy-5-carboxylate => Hydroxyproline. Hydroxyproline + NAD+ <=> L-1-Pyrroline-3-hydroxy-5-carboxylate + NADH + H+ (R03291, EC 1.5.1.2). Catalysed by pyrroline-5-carboxylate reductase: proC.
L-1-Pyrroline-3-hydroxy-5-carboxylate => Hydroxyproline. Hydroxyproline + NADP+ <=> L-1-Pyrroline-3-hydroxy-5-carboxylate + NADPH + H+ (R03293, EC 1.5.1.2). Catalysed by pyrroline-5-carboxylate reductase: proC.
L-erythro-4-Hydroxyglutamate => (4R)-4-Hydroxy-2-oxoglutarate. L-erythro-4-Hydroxyglutamate + 2-Oxoglutarate <=> (4R)-4-Hydroxy-2-oxoglutarate + L-Glutamate (R05052, EC 2.6.1.1). Catalysed by aspartate aminotransferase: trd_1303, trd_A0812.
L-Proline <=> D-Proline (R01255, EC 5.1.1.4). Catalysed by proline racemase: trd_A0162.
